Organism: Solanum lycopersicum
Source: MapMan bin assignment (MapMan store resource 539)

Genes assigned to this bin (4):
- Solyc12g096660
- Solyc12g019080
- LOC101253551 (type II inositol polyphosphate 5-phosphatase 15)
- LOC101257789 (type I inositol polyphosphate 5-phosphatase 12-like)

MapMan bin: Multi-process regulation > phosphatidylinositol and inositol phosphate system > degradation > 5-phosphatase activities > type-II inositol-polyphosphate 5-phosphatase
Identifier: 27.6.2.3.2
Parent bin: Multi-process regulation > phosphatidylinositol and inositol phosphate system > degradation > 5-phosphatase activities
